# F13A1
Organism: Callithrix jacchus

Receptors in cell-cell communication lists:
1. ITGA4: listed by ConnectomeDB2025; inferred from the human pair; PMID 10816592
2. ITGA9: listed by ConnectomeDB2025; inferred from the human pair; PMID 10816592
3. ITGB1: listed by ConnectomeDB2025; inferred from the human pair; PMID 10816592